Pyridoxal 5'-phosphate salvage in Deinococcus terrestris

Class: Cofactor metabolism. Proteins placed by automatic annotation (unreviewed entries).

Sub-pathway: pyridoxal 5'-phosphate from pyridoxal
Step 1 of 1: pyridoxal kinase (EC 2.7.1.35). Genes: pdxY (F8S09_11090, A0A7X1NWP9)
  pyridoxal + ATP = pyridoxal 5'-phosphate + ADP + H(+) [RHEA:10224]

Sub-pathway: pyridoxal 5'-phosphate from pyridoxine 5'-phosphate
Step 1 of 1: pyridoxal 5'-phosphate synthase (EC 1.4.3.5). Genes: pdxH (F8S09_08870, A0A7X1NWK5)
  pyridoxine 5'-phosphate + O2 = pyridoxal 5'-phosphate + H2O2 [RHEA:15149]
  pyridoxamine 5'-phosphate + O2 + H2O = pyridoxal 5'-phosphate + H2O2 + NH4(+) [RHEA:15817]
